A KEGG organism pathway
Organism: Arcobacter suis (Prokaryotes > Bacteria > Campylobacterota > Arcobacter)
Derived from the reference map by orthology, which does not show that the pathway is active here.

## Reactions
L-Tyrosine <=> 3-(4-Hydroxyphenyl)pyruvate. L-Tyrosine + 2-Oxoglutarate <=> 3-(4-Hydroxyphenyl)pyruvate + L-Glutamate (R00734, EC 2.6.1.1, 2.6.1.9). Catalysed by aspartate aminotransferase: aspB (ASUIS_1661); histidinol-phosphate aminotransferase: ASUIS_1920, hisC (ASUIS_2375).
Prephenate => 3-(4-Hydroxyphenyl)pyruvate. Prephenate + NAD+ <=> 3-(4-Hydroxyphenyl)pyruvate + CO2 + NADH + H+ (R01728, EC 1.3.1.12). Catalysed by prephenate dehydrogenase: tyrA (ASUIS_1310).

This pathway is Novobiocin biosynthesis - Arcobacter suis.
KEGG pathway asui00401
Class: Metabolism > Biosynthesis of other secondary metabolites
